L-methionine biosynthesis via de novo pathway in Marinococcus halophilus

Class: Amino-acid biosynthesis. Proteins placed by automatic annotation (unreviewed entries).

Sub-pathway: L-homoserine from L-aspartate
Step 1 of 3: aspartate kinase (EC 2.7.2.4). Genes: yclM (MHA01_01940, A0A510Y1Y4), MHA01_03480 (A0A510Y2M7)
  L-aspartate + ATP = 4-phospho-L-aspartate + ADP [RHEA:23776]
Step 2 of 3: aspartate-semialdehyde dehydrogenase (EC 1.2.1.11). Genes: asd (MHA01_03470, A0A510Y2A3)
  L-aspartate 4-semialdehyde + phosphate + NADP(+) = 4-phospho-L-aspartate + NADPH + H(+) [RHEA:24284]
Step 3 of 3: homoserine dehydrogenase (EC 1.1.1.3). Genes: thrA (MHA01_07420, A0A510Y5R4), MHA01_14080 (A0A510Y5S9), hom (MHA01_24090, A0A510Y807)
  L-homoserine + NADP(+) = L-aspartate 4-semialdehyde + NADPH + H(+) [RHEA:15761]

Sub-pathway: L-methionine from L-homocysteine (MetE route)
Step 1 of 1: 5-methyltetrahydropteroyltriglutamate--homocysteine S-methyltransferase (EC 2.1.1.14). Genes: metE (MHA01_15170, A0A510Y5I8)
  5-methyltetrahydropteroyltri-L-glutamate + L-homocysteine = tetrahydropteroyltri-L-glutamate + L-methionine [RHEA:21196]

Sub-pathway: O-acetyl-L-homoserine from L-homoserine
Step 1 of 1: homoserine O-acetyltransferase (EC 2.3.1.31). Genes: metAA (MHA01_12830, A0A510Y4W0)
  L-homoserine + acetyl-CoA = O-acetyl-L-homoserine + CoA [RHEA:13701]
